Transport in Pseudooceanicola nitratireducens DSM 29619
Subsystem of EMBL GEMs Pseudooceanicola nitratireducens DSM 29619, a genome-scale metabolic model of Pseudooceanicola nitratireducens DSM 29619. It holds 46 reactions and 63 genes.
The model file names no subsystems; reactions are grouped by the subsystem or pathway that their identifiers have in BiGG, VMH, KEGG or MetaCyc, so a group may be only a fragment of its pathway.

reaction | equation | compartment | EC | gene rule | PMID
2 Phosphoglycolate transport inout via proton symport | H+ [extracellular space] + 2-Phosphoglycolate [extracellular space] <-> 2-Phosphoglycolate [cytosol] + H+ [cytosol] | several | - | - | -
3  AMP transport inout via proton symport | 3'-AMP [extracellular space] + H+ [extracellular space] <-> H+ [cytosol] + 3'-AMP [cytosol] | several | - | - | -
3  CMP transport in via proton symport | 3'-cmp [extracellular space] + H+ [extracellular space] <-> H+ [cytosol] + 3'-cmp [cytosol] | several | - | - | -
Guanosine 3  phsophate transport inout via proton symport | 3'-GMP [extracellular space] + H+ [extracellular space] <-> H+ [cytosol] + 3'-GMP [cytosol] | several | - | - | -
3  UMP transport in via proton symport | 3'-UMP [extracellular space] + H+ [extracellular space] <-> H+ [cytosol] + 3'-UMP [cytosol] | several | - | - | -
L-arabinose transport via proton symport | L-Arabinose [extracellular space] + H+ [extracellular space] <-> L-Arabinose [cytosol] + H+ [cytosol] | several | - | WP_093454362.1 | -
Cadmium transport out via ABC system | ATP [cytosol] + Cadmium [cytosol] + H2O [cytosol] -> ADP [cytosol] + H+ [cytosol] + Phosphate [cytosol] + Cadmium [extracellular space] | several | 3.6.3.46 | WP_093454927.1 | -
Cadminum transport out via antiport | Cadmium [cytosol] + H+ [extracellular space] + Potassium [extracellular space] -> H+ [cytosol] + Potassium [cytosol] + Cadmium [extracellular space] | several | - | WP_093454958.1 | -
Choline sulfate transport in via ABC system | ATP [cytosol] + H2O [cytosol] + Choline sulfate [extracellular space] -> ADP [cytosol] + H+ [cytosol] + Phosphate [cytosol] + Choline sulfate [cytosol] | several | - | - | -
Copper export via ATPase | ATP [cytosol] + Cu2+ [cytosol] + H2O [cytosol] -> ADP [cytosol] + H+ [cytosol] + Phosphate [cytosol] + Cu2+ [extracellular space] | several | 3.6.3.4 | WP_093454941.1 | -
Diacetyl transport out via proton antiport | H+ [extracellular space] + Diacetyl [cytosol] -> H+ [cytosol] + Diacetyl [extracellular space] | several | - | - | -
Dipeptide transport via ABC system  cgly | ATP [cytosol] + H2O [cytosol] + Cys-Gly [extracellular space] -> ADP [cytosol] + Cys-Gly [cytosol] + H+ [cytosol] + Phosphate [cytosol] | several | - | WP_093448205.1 and WP_093448509.1 and WP_093450115.1 and WP_093452073.1 | -
Iron (II) transport via ABC system | ATP [cytosol] + H2O [cytosol] + Fe2+ [extracellular space] -> ADP [cytosol] + Fe2+ [cytosol] + H+ [cytosol] + Phosphate [cytosol] | several | - | WP_093453958.1 | -
D-fructose transport via PEP:Pyr PTS | Phosphoenolpyruvate [cytosol] + D-Fructose [extracellular space] -> D-Fructose 1-phosphate [cytosol] + Pyruvate [cytosol] | several | - | WP_093449297.1 or (ptsP [WP_093446801_1] and WP_093449297.1 and HF934_RS03150 [WP_093450293_1]) | -
D-glucose transport via ABC system | ATP [cytosol] + H2O [cytosol] + D-Glucose [extracellular space] -> ADP [cytosol] + D-Glucose [cytosol] + H+ [cytosol] + Phosphate [cytosol] | several | 3.6.3.17 | HF934_RS14640 [WP_093446357_1] and WP_093446359.1 and WP_093446362.1 | -
D-gluconate transport via proton symport, reversible | D-Gluconate [extracellular space] + H+ [extracellular space] <-> D-Gluconate [cytosol] + H+ [cytosol] | several | - | - | -
Glycine transport via ABC system | ATP [cytosol] + H2O [cytosol] + Glycine [periplasm] -> ADP [cytosol] + Glycine [cytosol] + H+ [cytosol] + Phosphate [cytosol] | several | - | (WP_093453105.1 and WP_093453107.1 and WP_093453109.1 and WP_093453111.1) or (HF934_RS10135 [WP_093454065_1] and WP_093454068.1 and WP_093454071.1 and WP_093454077.1 and WP_093454391.1) | -
Glycine betaine transport via ABC system | ATP [cytosol] + H2O [cytosol] + Glycine betaine [extracellular space] -> ADP [cytosol] + Glycine betaine [cytosol] + H+ [cytosol] + Phosphate [cytosol] | several | - | WP_093452603.1 and HF934_RS06125 [WP_093452606_1] and WP_093452609.1 | -
Glycine betaine transport via proton symport, reversible | Glycine betaine [extracellular space] + H+ [extracellular space] <-> Glycine betaine [cytosol] + H+ [cytosol] | several | - | WP_093451412.1 | -
Hexadecanoate transport via proton symport | H+ [periplasm] + Hexadecanoate (n-C16:0) [periplasm] -> H+ [cytosol] + Hexadecanoate (n-C16:0) [cytosol] | several | - | WP_093452302.1 | -
L-histidine transport via ABC system | ATP [cytosol] + H2O [cytosol] + L-Histidine [extracellular space] -> ADP [cytosol] + H+ [cytosol] + L-Histidine [cytosol] + Phosphate [cytosol] | several | 3.6.3.21 | HF934_RS11945 [WP_093447687_1] and WP_093447689.1 and HF934_RS11935 [WP_093447691_1] and HF934_RS11930 [WP_093447693_1] | -
L histidine reversible transport via proton symport | H+ [extracellular space] + L-Histidine [extracellular space] <-> H+ [cytosol] + L-Histidine [cytosol] | several | - | WP_093447379.1 | -
L lysine transport out via proton antiport reversible | L-Lysine [cytosol] + H+ [extracellular space] -> H+ [cytosol] + L-Lysine [extracellular space] | several | - | WP_093451282.1 | -
Maltose transport via ABC system | ATP [cytosol] + H2O [cytosol] + Maltose [extracellular space] -> ADP [cytosol] + H+ [cytosol] + Maltose [cytosol] + Phosphate [cytosol] | several | 3.6.3.19 | HF934_RS14640 [WP_093446357_1] and WP_093446359.1 and WP_093446362.1 | -
MAN6P transport inout via proton symport | H+ [extracellular space] + D-Mannose 6-phosphate [extracellular space] <-> H+ [cytosol] + D-Mannose 6-phosphate [cytosol] | several | - | - | -
Magnesium transport in/out via permease (no H+) | Magnesium [extracellular space] -> Magnesium [cytosol] | several | - | WP_093450342.1 or WP_093455073.1 | -
Manganese transport via ABC system | ATP [cytosol] + H2O [cytosol] + Mn2+ [extracellular space] -> ADP [cytosol] + H+ [cytosol] + Mn2+ [cytosol] + Phosphate [cytosol] | several | 3.6.3.35 | WP_093445784.1 and WP_093445785.1 and WP_093445786.1 and WP_093448337.1 | -
NADH: quinone oxidoreductas, NQR-type | 4 H+ [cytosol] + Sodium [cytosol] + NADH [cytosol] + Ubiquinone-8 [cytosol] -> NAD+ [cytosol] + Ubiquinol-8 [cytosol] + 3 H+ [periplasm] + Sodium [periplasm] | several | - | HF934_RS07995 [WP_093451777_1] and WP_093451780.1 and WP_093451783.1 and nqrE [WP_093451785_1] and WP_093451788.1 and WP_093453247.1 | -
Ammonia ireversible transport (periplasm) | H+ [periplasm] + Ammonium [periplasm] -> H+ [cytosol] + Ammonium [cytosol] | several | - | WP_093450017.1 | -
Nickel transport via ABC system | ATP [cytosol] + H2O [cytosol] + Nickel [extracellular space] -> ADP [cytosol] + H+ [cytosol] + Nickel [cytosol] + Phosphate [cytosol] | several | 3.6.3.24 | - | -
O-antigen unit (O5) translocase | H+ [periplasm] + Undecaprenyl diphosphate galactose-rhamnose-mannose-abequose-acetyl [cytosol] -> H+ [cytosol] + Undecaprenyl diphosphate galactose-rhamnose-mannose-abequose-acetyl [periplasm] | several | - | - | -
O-antigen unit (O5) translocase | Undecaprenyl diphosphate galactose-rhamnose-mannose-abequose-acetyl [periplasm] -> Undecaprenyl diphosphate galactose-rhamnose-mannose-abequose-acetyl [extracellular space] | several | - | - | -
PACt2r | H+ [extracellular space] + Phenylacetic acid [extracellular space] <-> H+ [cytosol] + Phenylacetic acid [cytosol] | several | - | - | -
Phosphate transport via ABC system | ATP [cytosol] + H2O [cytosol] + Phosphate [extracellular space] -> ADP [cytosol] + H+ [cytosol] + 2 Phosphate [cytosol] | several | 3.6.3.27 | pstB [WP_093453740_1] or (pstB [WP_093453740_1] and WP_093453743.1 and WP_093453746.1 and WP_093453749.1) | -
Putrescine transport via ABC system | ATP [cytosol] + H2O [cytosol] + Putrescine [extracellular space] -> ADP [cytosol] + H+ [cytosol] + Phosphate [cytosol] + Putrescine [cytosol] | several | 3.6.3.31 | (WP_093447183.1 and WP_093454558.1 and WP_093454561.1 and WP_093454992.1) or (HF934_RS01565 [WP_093449492_1] and WP_093449495.1 and HF934_RS01575 [WP_093449497_1] and HF934_RS01580 [WP_093449500_1]) | -
D-ribose transport via ABC system | ATP [cytosol] + H2O [cytosol] + D-Ribose [extracellular space] -> ADP [cytosol] + H+ [cytosol] + Phosphate [cytosol] + D-Ribose [cytosol] | several | 3.6.3.17 | HF934_RS14640 [WP_093446357_1] and WP_093446359.1 and WP_093446362.1 | -
L-serine transport via ABC system (periplasm) | ATP [cytosol] + H2O [cytosol] + L-Serine [periplasm] -> ADP [cytosol] + H+ [cytosol] + Phosphate [cytosol] + L-Serine [cytosol] | several | - | HF934_RS10135 [WP_093454065_1] and WP_093454068.1 and WP_093454071.1 and WP_093454077.1 and WP_093454391.1 | -
Sulfate transport in via proton symport | H+ [extracellular space] + Sulfate [extracellular space] -> H+ [cytosol] + Sulfate [cytosol] | several | - | WP_093445788.1 or HF934_RS13820 [WP_093446795_1] | -
Spermidine transport via ABC system | ATP [cytosol] + H2O [cytosol] + Spermidine [extracellular space] -> ADP [cytosol] + H+ [cytosol] + Phosphate [cytosol] + Spermidine [cytosol] | several | 3.6.3.31 | WP_093447183.1 and WP_093454558.1 and WP_093454561.1 and WP_093454992.1 | -
Sulfur diffusion | Sulfur [extracellular space] <-> Sulfur [cytosol] | several | - | none (spontaneous) | -
Sulfate transport via ABC system | ATP [cytosol] + H2O [cytosol] + Sulfate [extracellular space] -> ADP [cytosol] + H+ [cytosol] + Phosphate [cytosol] + Sulfate [cytosol] | several | 3.6.3.25 | WP_093445788.1 | -
Trehalose  transport via ABC system | ATP [cytosol] + H2O [cytosol] + Trehalose [extracellular space] -> ADP [cytosol] + H+ [cytosol] + Phosphate [cytosol] + Trehalose [cytosol] | several | - | HF934_RS14640 [WP_093446357_1] and WP_093446359.1 and WP_093446362.1 | -
Thiosulfate transport via ABC system | ATP [cytosol] + H2O [cytosol] + Thiosulfate [extracellular space] -> ADP [cytosol] + H+ [cytosol] + Phosphate [cytosol] + Thiosulfate [cytosol] | several | 3.6.3.25 | WP_093445788.1 | -
Xanthine transport in via proton symport | H+ [extracellular space] + Xanthine [extracellular space] -> H+ [cytosol] + Xanthine [cytosol] | several | - | WP_093452432.1 | -
D-xylose transport via ABC system | ATP [cytosol] + H2O [cytosol] + D-Xylose [extracellular space] -> ADP [cytosol] + H+ [cytosol] + Phosphate [cytosol] + D-Xylose [cytosol] | several | - | HF934_RS14640 [WP_093446357_1] and WP_093446359.1 and WP_093446362.1 | -
Zinc transport out via antiport | Zinc [cytosol] + H+ [extracellular space] + Potassium [extracellular space] -> H+ [cytosol] + Potassium [cytosol] + Zinc [extracellular space] | several | - | WP_093454958.1 | -

Genes: WP_093454362.1, WP_093454927.1, WP_093454958.1, WP_093454941.1, WP_093448205.1, WP_093448509.1, WP_093450115.1, WP_093452073.1, WP_093453958.1, WP_093449297.1, ptsP, HF934_RS03150, HF934_RS14640, WP_093446359.1, WP_093446362.1, WP_093453105.1, WP_093453107.1, WP_093453109.1, WP_093453111.1, HF934_RS10135, WP_093454068.1, WP_093454071.1, WP_093454077.1, WP_093454391.1, WP_093452603.1, HF934_RS06125, WP_093452609.1, WP_093451412.1, WP_093452302.1, HF934_RS11945, WP_093447689.1, HF934_RS11935, HF934_RS11930, WP_093447379.1, WP_093451282.1, WP_093450342.1, WP_093455073.1, WP_093445784.1, WP_093445785.1, WP_093445786.1, WP_093448337.1, HF934_RS07995, WP_093451780.1, WP_093451783.1, nqrE, WP_093451788.1, WP_093453247.1, WP_093450017.1, pstB, WP_093453743.1, WP_093453746.1, WP_093453749.1, WP_093447183.1, WP_093454558.1, WP_093454561.1, WP_093454992.1, HF934_RS01565, WP_093449495.1, HF934_RS01575, HF934_RS01580, WP_093445788.1, HF934_RS13820, WP_093452432.1